Pathway: One carbon pool by folate - Staphylococcus piscifermentans
KEGG pathway spic00670
Organism: Staphylococcus piscifermentans (Prokaryotes > Bacteria > Bacilli > Staphylococcus)
Genes are placed on KEGG's reference pathway by orthology. The organism may not use every step.
Only part of this genome's gene assignments is listed here.
Class: Metabolism > Metabolism of cofactors and vitamins

## C1-unit interconversion, prokaryotes (module M00140, complete in this genome)
Step 1: Tetrahydrofolate <=> 5,10-Methylenetetrahydrofolate. 5,10-Methylenetetrahydrofolate + Glycine + H2O <=> Tetrahydrofolate + L-Serine (R00945, EC 2.1.2.1). Catalysed by glycine hydroxymethyltransferase: glyA (SAMEA4384060_0922).
Step 2: 5,10-Methylenetetrahydrofolate <=> 5,10-Methenyltetrahydrofolate. 5,10-Methylenetetrahydrofolate + NADP+ <=> 5,10-Methenyltetrahydrofolate + NADPH (R01220, EC 1.5.1.5). Catalysed by methylenetetrahydrofolate dehydrogenase (NADP+) / methenyltetrahydrofolate cyclohydrolase: folD (SAMEA4384060_1880).
Step 3: 5,10-Methenyltetrahydrofolate <=> 10-Formyltetrahydrofolate. 5,10-Methenyltetrahydrofolate + H2O <=> 10-Formyltetrahydrofolate + H+ (R01655, EC 3.5.4.9). Catalysed by methylenetetrahydrofolate dehydrogenase (NADP+) / methenyltetrahydrofolate cyclohydrolase: folD.
Step 4: 10-Formyltetrahydrofolate <=> Tetrahydrofolate. Tetrahydrofolate + Formate + ATP <=> ADP + Orthophosphate + 10-Formyltetrahydrofolate (R00943, EC 6.3.4.3). Catalysed by formate--tetrahydrofolate ligase: fhs (SAMEA4384060_1227).

## Betaine biosynthesis, choline => betaine (module M00555, complete in this genome)
Step 1: Choline => Betaine aldehyde. Choline + Acceptor <=> Betaine aldehyde + Reduced acceptor (R01025, EC 1.1.99.1). Catalysed by choline dehydrogenase: cudB (SAMEA4384060_0383).
Step 2: Betaine aldehyde => Betaine. Betaine aldehyde + NAD+ + H2O <=> Betaine + NADH + 2 H+ (R02565, EC 1.2.1.8). Catalysed by betaine-aldehyde dehydrogenase: cudA (SAMEA4384060_0382). Alternatively: Betaine aldehyde + NADP+ + H2O <=> Betaine + NADPH + 2 H+ (R02566, EC 1.2.1.8). Catalysed by betaine-aldehyde dehydrogenase: cudA.

## Further reactions
- L-Cystathionine => L-Cysteine. L-Cystathionine + H2O <=> L-Cysteine + Ammonia + 2-Oxobutanoate (R01001, EC 4.4.1.1). Catalysed by cystathionine gamma-lyase / homocysteine desulfhydrase: metC_1 (SAMEA4384060_2443).
- L-Methionine => S-Adenosyl-L-methionine. Orthophosphate + Diphosphate + S-Adenosyl-L-methionine <=> ATP + L-Methionine + H2O (R00177, EC 2.5.1.6). Catalysed by S-adenosylmethionine synthetase: metK (SAMEA4384060_1176).
- 5-Methyltetrahydrofolate <=> Tetrahydrofolate. 5-Methyltetrahydrofolate + L-Homocysteine <=> Tetrahydrofolate + L-Methionine (R00946, EC 2.1.1.13). Catalysed by methionine synthase / methylenetetrahydrofolate reductase (NADH): metH (SAMEA4384060_2512).
- Tetrahydrofolate <=> 5,10-Methylenetetrahydrofolate. [Protein]-S8-aminomethyldihydrolipoyllysine + Tetrahydrofolate <=> Dihydrolipoylprotein + 5,10-Methylenetetrahydrofolate + Ammonia (R04125, EC 2.1.2.10). Catalysed by glycine cleavage system T protein (aminomethyltransferase): gcvT (SAMEA4384060_1409).
- 5,10-Methylenetetrahydrofolate <=> Dihydrofolate. dUMP + 5,10-Methylenetetrahydrofolate <=> Dihydrofolate + dTMP (R02101, EC 2.1.1.45). Catalysed by thymidylate synthase: thyA (SAMEA4384060_1502).
- Dihydrofolate <=> Tetrahydrofolate. Tetrahydrofolate + NAD+ <=> Dihydrofolate + NADH + H+ (R00936, EC 1.5.1.3). Catalysed by dihydrofolate reductase: dfrA (SAMEA4384060_1503).
- Dihydrofolate <=> Tetrahydrofolate. Tetrahydrofolate + NADP+ <=> Dihydrofolate + NADPH + H+ (R00939, EC 1.5.1.3). Catalysed by dihydrofolate reductase: dfrA.
- 5,10-Methylenetetrahydrofolate => 5-Methyltetrahydrofolate. 5-Methyltetrahydrofolate + NAD+ <=> 5,10-Methylenetetrahydrofolate + NADH + H+ (R07168, EC 1.5.1.54). Catalysed by methionine synthase / methylenetetrahydrofolate reductase (NADH): metH.
- 5,10-Methenyltetrahydrofolate => Folinic acid. Folinic acid <=> 5,10-Methenyltetrahydrofolate + H2O (R02300, EC 2.1.2.10). Catalysed by glycine cleavage system T protein (aminomethyltransferase): gcvT.
- Folinic acid => 5,10-Methenyltetrahydrofolate. ATP + Folinic acid + H+ <=> ADP + Orthophosphate + 5,10-Methenyltetrahydrofolate (R02301, EC 6.3.3.2). Catalysed by 5-formyltetrahydrofolate cyclo-ligase: yqgN (SAMEA4384060_1397).
- 5,10-Methenyltetrahydrofolate => Tetrahydrofolate. 5'-Phosphoribosylglycinamide + 5,10-Methenyltetrahydrofolate + H2O <=> 5'-Phosphoribosyl-N-formylglycinamide + Tetrahydrofolate (R04326, EC 2.1.2.2). Catalysed by phosphoribosylglycinamide formyltransferase 1: purN (SAMEA4384060_1871).
- 10-Formyltetrahydrofolate <=> Tetrahydrofolate. 10-Formyltetrahydrofolate + 5'-Phosphoribosylglycinamide <=> Tetrahydrofolate + 5'-Phosphoribosyl-N-formylglycinamide (R04325, EC 2.1.2.2). Catalysed by phosphoribosylglycinamide formyltransferase 1: purN.
- 10-Formyltetrahydrofolate <=> Tetrahydrofolate. 10-Formyltetrahydrofolate + 1-(5'-Phosphoribosyl)-5-amino-4-imidazolecarboxamide <=> Tetrahydrofolate + 1-(5'-Phosphoribosyl)-5-formamido-4-imidazolecarboxamide (R04560, EC 2.1.2.3). Catalysed by phosphoribosylaminoimidazolecarboxamide formyltransferase / IMP cyclohydrolase: purH (SAMEA4384060_1870).
- Folate => Tetrahydrofolate. Tetrahydrofolate + 2 NAD+ <=> Folate + 2 NADH + 2 H+ (R00937, EC 1.5.1.3). Catalysed by dihydrofolate reductase: dfrA.
- Folate => Tetrahydrofolate. Tetrahydrofolate + 2 NADP+ <=> Folate + 2 NADPH + 2 H+ (R00940, EC 1.5.1.3). Catalysed by dihydrofolate reductase: dfrA.
- Folate <=> Dihydrofolate. Dihydrofolate + NAD+ <=> Folate + NADH + H+ (R02235, EC 1.5.1.3). Catalysed by dihydrofolate reductase: dfrA.
- Folate <=> Dihydrofolate. Dihydrofolate + NADP+ <=> Folate + NADPH + H+ (R02236, EC 1.5.1.3). Catalysed by dihydrofolate reductase: dfrA.

## Other genes on the map
- gcvPA (SAMEA4384060_1410): glycine cleavage system P protein (glycine dehydrogenase) subunit 1 [K00282; EC 1.4.4.2]
- gcvPB (SAMEA4384060_1411): glycine cleavage system P protein (glycine dehydrogenase) subunit 2 [K00283; EC 1.4.4.2]
- pdhD_3 (SAMEA4384060_1841): dihydrolipoamide dehydrogenase [K00382; EC 1.8.1.4]
- gcdH (SAMEA4384060_2063): glycine cleavage system H protein [K02437]

## Modules complete in this genome
- C1-unit interconversion, prokaryotes (M00140)
- Betaine biosynthesis, choline => betaine (M00555)
- Glycine cleavage system (M00621)
